Glutathione metabolism in Robiginitalea myxolifaciens

Class: Sulfur metabolism. Proteins placed by automatic annotation (unreviewed entries).

Member: gamma-glutamyltransferase (EC 2.3.2.2); glutathione gamma-glutamate hydrolase (EC 3.4.19.13). Genes: SAMN04490243_1945 (A0A1I6GZH1)
  an N-terminal (5-L-glutamyl)-[peptide] + an alpha-amino acid = 5-L-glutamyl amino acid + an N-terminal L-alpha-aminoacyl-[peptide] [RHEA:23904]
  glutathione + H2O = L-cysteinylglycine + L-glutamate [RHEA:28807]
  an S-substituted glutathione + H2O = an S-substituted L-cysteinylglycine + L-glutamate [RHEA:59468]
Member: glutathione gamma-glutamate hydrolase (EC 3.4.19.13); gamma-glutamyltransferase (EC 2.3.2.2). Genes: SAMN04490243_2513 (A0A1I6HB82)
  glutathione + H2O = L-cysteinylglycine + L-glutamate [RHEA:28807]
  an N-terminal (5-L-glutamyl)-[peptide] + an alpha-amino acid = 5-L-glutamyl amino acid + an N-terminal L-alpha-aminoacyl-[peptide] [RHEA:23904]
  an S-substituted glutathione + H2O = an S-substituted L-cysteinylglycine + L-glutamate [RHEA:59468]
